phospholipid remodeling (phosphatidylcholine, yeast)

Organism: Oryza sativa japonica
Source: OryzaCyc PMN 17 (computationally predicted pathway/genome database)

Identifier: PWY-7416
Pathway class: Phosphatidylcholine Biosynthesis
References: PMID 14413818, 7871882, 17010666, 17726007, 16339082

Summary:
Supporting evidence for this pathway in Oryza sativa Japonica Group: The expected taxonomic range of the pathway includes Oryza sativa Japonica Group. Summary from MetaCyc: The homeostasis of glycerophospholipids constitutes an indispensable element for buildup, maintenance and component dynamics of cell membranes in all organisms. The many different phospholipid molecular species found in yeast basically vary in their composition of fatty acids esterified to the sn-1 and sn-2 position of a phosphorylated glycerol and a head group which can either be a choline, ethanolamine, L-serine, myo-inositol or the one phospholipid without a head group, i.e. phosphatidate (for example 1-18:1-2-18:1-phosphatidylethanolamine) [PMID 14321173, 22345606]. After the de novo synthesis of phospholipids in the Kennedy pathway (see diacylglycerol and triacylglycerol biosynthesis, phosphatidylcholine biosynthesis I) glycerophospholipids can be degraded (see triacylglycerol degradation) and remodeled (this pathway; see also phospholipid remodeling (phosphatidylethanolamine) and phospholipid remodeling (phosphatidate, yeast)). The latter has been proposed by William E.M. Lands [PMID 14413818] who describes in the eponymous 'Lands cycle' a de-acylation-re-acylation process of phospholipids typically characterized by saturated acyl chains at the sn-1 and unsaturated acyl chains at the sn-2 position [PMID 7871882]. This remodeling process starts with the de-acylation at the sn-2 position of phospholipids catalyzed by phospholipases (e.g. phospholipase A2) generating the corresponding lyso-phospholipids. The resulting lyso-phospholipids represent the substrates for acyl-CoA dependent lyso-phospholipid acyltransferases or phospholipid transacylases which can re-acylate the sn-2 position. Generally, the Lands cycle constitutes an exchange of fatty acids at the sn-2 position which is an substantial factor in the maintenance of the homeostasis of phospholipids [PMID 17010666]. This de- and re-acylation process translates into many physiological functions, for example increasing membrane fluidity through a higher percentage of unsaturated acyl chains, re-esterification of exogenous lyso-phospholipids [PMID 17726007], buffering excess toxic fatty acids [PMID 22090344, 19608739] and maintenance of the intrinsic membrane curvature necessary to preserve membrane integrity [PMID 16339082, 31173]. In the phosphatidylcholine remodeling pathway the de-acylation of 1,2-dipalmitoyl-sn-glycero-3-phosphocholine is catalyzed by the phospholipase A2 activity of the triacylglycerol lipase TGL4p [PMID 16135509, 16267052, 20332534] whereas the re-acylation of 1-palmitoyl-sn-glycero-3-phosphocholine is carried out by the acyl-CoA dependent lyso-phosphatidylcholine acyltransferase (TAZ1p) [PMID 9930410, 15588229]. Phosphatidylcholine (PC) is a very dominant phospholipid species in membranes of most eukaryotic organisms [PMID 17010666] and as such its homeostasis must be under a very tight control to ensure the proper functioning of cell membranes [PMID 16339082].

Steps:
1. 1,2-dipalmitoyl-sn-glycero-3-phosphocholine + H2O => 1-palmitoyl-sn-glycero-3-phosphocholine + palmitate + H+ (EC 3.1.1.4; RXN-15065)
   no enzyme is linked to this step in the database
   follows step 2
2. 1-palmitoyl-sn-glycero-3-phosphocholine + palmitoyl-CoA <=> 1,2-dipalmitoyl-sn-glycero-3-phosphocholine + coenzyme A (EC 2.3.1.23; RXN-15066)
   no enzyme is linked to this step in the database
   follows step 3
3. a phosphatidylcholine + a 1,2-diacyl-sn-glycerol => a triacyl-sn-glycerol + a 2-lysophosphatidylcholine (EC 2.3.1.158; RXN-1641)
   no enzyme is linked to this step in the database
